Organism: Martelella mediterranea. Proteins placed by automatic annotation (unreviewed entries).

Sub-pathway: 1-deoxy-D-xylulose 5-phosphate from D-glyceraldehyde 3-phosphate and pyruvate
Step 1 of 1: 1-deoxy-D-xylulose-5-phosphate synthase (EC 2.2.1.7). Genes: dxs (EDC90_101977, A0A4R3NR36)
  D-glyceraldehyde 3-phosphate + pyruvate + H(+) = 1-deoxy-D-xylulose 5-phosphate + CO2 [RHEA:12605]

Pathway: 1-deoxy-D-xylulose 5-phosphate biosynthesis (metabolic intermediate biosynthesis) in Martelella mediterranea.
